Phosphotransferase system (PTS) - Microbacterium wangruii
KEGG pathway mwn02060
Organism: Microbacterium wangruii (Prokaryotes > Bacteria > Actinomycetota > Microbacterium)
Derived from the reference map by orthology, which does not show that the pathway is active here.
Only part of this genome's gene assignments is listed here.
Class: Environmental Information Processing > Membrane transport

The phosphoenolpyruvate (PEP)-dependent phosphotransferase system (PTS) is a major mechanism used by bacteria for uptake of carbohydrates, particularly hexoses, hexitols, and disaccharides, where the source of energy is from PEP. The PTS consists of two general components, enzyme I (EI) and histidine phosphocarrier protein (HPr), and of membrane-bound sugar specific permeases (enzymes II). Each enzyme II (EII) complex consists of one or two hydrophobic integral membrane domains (domains C and D) and two hydrophilic domains (domains A and B). EII complexes may exist as distinct proteins or as a single multidomain protein. The PTS catalyzes the uptake of carbohydrates and their conversion into their respective phosphoesters during transport. There are four successive phosphoryl transfers in the PTS. Initial autophosphorylation of EI, using PEP as a substrate, is followed by transfer of the phosphoryl group from EI to HPr. EIIA catalyzes the self-phosphoryl transfer from HPr after which the phosphoryl group is transferred to histidine or cysteine residues of EIIB. The sugar is transported through the membrane-bound EIIC and is phosphorylated by the appropriate sugar-specific EIIB.

[Interactions and regulation (reference wiring, genes placed by orthology)]
- N-Acetyl-D-glucosamine is linked to nagE (relation type not given).
- nagE is linked to N-Acetyl-D-glucosamine 6-phosphate (relation type not given).

[Genes]
- QNO26_08880: fructose-specific PTS transporter subunit EIIC [K02770; EC 2.7.1.202]
- nagE (QNO26_13390): N-acetylglucosamine PTS system EIICBA or EIICB component [K02804; EC 2.7.1.193]
- ptsP (QNO26_11730): phosphoenolpyruvate-protein phosphotransferase (PTS system enzyme I) [K08483; EC 2.7.3.9]
